# Vesicle trafficking > post-Golgi trafficking > vesicle tethering > RAB-GTPase activities > H-class RAB GTPase

Organism: Setaria italica
Source: MapMan bin assignment (PLAZA 5.0)

Genes assigned to this bin (3):
- Seita.2G322100
- Seita.2G395400
- Seita.9G509800

Identifier: 22.3.4.1.8
Parent bin: Vesicle trafficking > post-Golgi trafficking > vesicle tethering > RAB-GTPase activities
